MapMan bin: Lipid metabolism > phytosterol biosynthesis > plant sterol pathway > sterol C-22 desaturase
Species: Brachypodium distachyon
Database: MapMan bin assignment (PLAZA 5.0)
Identifier: 5.5.1.9
Parent bin: Lipid metabolism > phytosterol biosynthesis > plant sterol pathway

Genes assigned to this bin (1):
- Bradi2g06776
